One subsystem of KBase model GCF_000011205.1, a genome-scale metabolic model of Sulfurisphaera tokodaii str. 7: 11 reactions and 2 genes.
The model file names no subsystems; reactions are grouped by the subsystem or pathway that their identifiers have in BiGG, VMH, KEGG or MetaCyc, so a group may be only a fragment of its pathway.

- 2-Oxoglutarate + L-Tyrosine ⇌ L-Glutamate + p-hydroxyphenylpyruvate in the cytosol. L-Tyrosine:2-oxoglutarate aminotransferase (EC 2.6.1.1, 2.6.1.5, 2.6.1.57), encoded by STK_RS06780 or hisC [STK_RS08170]. KEGG R00734.
- SHCHC → H2O + Succinylbenzoate in the cytosol. (1R,6R)-6-hydroxy-2-succinylcyclohexa-2,4-diene-1-carboxylate hydrolyase (2-succinylbenzoate-forming) (EC 4.2.1.113), no gene assigned. KEGG R04031.
- ATP + CoA + Succinylbenzoate → PPi + AMP + H+ + Succinylbenzoyl-CoA in the cytosol. O-Succinylbenzoate:CoA ligase (AMP-forming) (EC 6.2.1.26), no gene assigned. KEGG R04030.
- Succinylbenzoyl-CoA → CoA + 1-4-Dihydroxy-2-naphthoate in the cytosol. O-Succinylbenzoyl-CoA 1,4-dihydroxy-2-naphthoate-lyase (EC 4.1.3.36), no gene assigned. KEGG R04150.
- S-Adenosyl-L-methionine + 2-Octaprenyl-6-hydroxyphenol → S-Adenosyl-homocysteine + H+ + 2-Octaprenyl-6-methoxyphenol in the cytosol. S-adenosyl-L-methionine:3-(all-trans-octaprenyl)benzene-1,2-diol 2-O-methyltransferase (EC 2.1.1.222), no gene assigned. KEGG R04988.
- Chorismate → Isochorismate in the cytosol. Chorismate hydroxymutase (EC 5.4.4.2, 5.4.99.6), no gene assigned. KEGG R01717.
- 4-Hydroxybenzoate + Farnesylfarnesylgeraniol → PPi + H+ + 3-Octaprenyl-4-hydroxybenzoate in the cytosol. all-trans-octaprenyl-diphosphate:4-hydroxybenzoate 3-octaprenyltransferase (EC 2.5.1.-, 2.5.1.39), no gene assigned. KEGG R05615.
- H+ + 3-Octaprenyl-4-hydroxybenzoate → CO2 + 2-Octaprenylphenol in the cytosol. 3-octaprenyl-4-hydroxybenzoate carboxy-lyase (EC 4.1.1.-), no gene assigned. KEGG R04986.
- S-Adenosyl-L-methionine + 2-Octaprenyl-6-methoxy-1,4-benzoquinone → S-Adenosyl-homocysteine + H+ + 2-Octaprenyl-3-methyl-6-methoxy-1,4-benzoquinone in the cytosol. rxn03397_c0 (EC 2.1.1.201), no gene assigned. KEGG R04990.
- NADPH + O2 + H+ + 2-Octaprenyl-3-methyl-6-methoxy-1,4-benzoquinone → H2O + NADP + 2-Octaprenyl-3-methyl-5-hydroxy-6-methoxy-1,4-benzoquinone in the cytosol. 2-Octaprenyl-3-methyl-6-methoxy-1,4-benzoquinone ,NADPH2:oxygen oxidoreductase (EC 1.14.13.-), no gene assigned. KEGG R06146.
- S-Adenosyl-L-methionine + 2-Octaprenyl-3-methyl-5-hydroxy-6-methoxy-1,4-benzoquinone → S-Adenosyl-homocysteine + H+ + Ubiquinone-8 in the cytosol. 3-demethylubiquinone-9 3-o-methyltransferase (EC 2.1.1.64), no gene assigned. KEGG R05614.

Genes: STK_RS06780, hisC

Subsystem: Ubiquinone and other terpenoid-quinone biosynthesis